Minicystis-rosea (paromita98/RECONSTRUCTION-OF-GENOME-SCALE-METABOLIC-MODEL): L-valine degradation II
Organism: Minicystis rosea
21 reactions and 2 genes.

reaction | equation | compartment | EC | gene rule | PMID
rxn00543_c0: Ethanol:NAD+ oxidoreductase | NAD + Ethanol <-> H+ + NADH + Acetaldehyde | cytosol | 1.1.1.1 | NZ_CP016211_1_3667514_3666414 | -
rxn00763_c0: Glycerol:NAD+ oxidoreductase | NAD + Glycerol <-> H+ + NADH + D-Glyceraldehyde | cytosol | 1.1.1.21, 1.1.1.139 | NZ_CP016211_1_14617709_14618524 or NZ_CP016211_1_3667514_3666414 | -
rxn00806_c0: L-Leucine:2-oxoglutarate aminotransferase | 2-Oxoglutarate + L-Leucine <-> L-Glutamate + 4MOP | cytosol | 2.6.1.42 | - | -
rxn00903_c0: L-Valine:2-oxoglutarate aminotransferase | 2-Oxoglutarate + L-Valine <-> L-Glutamate + 3-Methyl-2-oxobutanoate | cytosol | 2.6.1.42 | - | -
rxn01575_c0: L-Isoleucine:2-oxoglutarate aminotransferase | 2-Oxoglutarate + L-Isoleucine <-> L-Glutamate + 3MOP | cytosol | 2.6.1.42 | - | -
rxn02748_c0: (3S)-3-Methyl-2-oxopentanoate carboxy-lyase | H+ + 3MOP -> CO2 + 2-Methylbutanal | cytosol | 4.1.1.72 | - | -
rxn01530_c0: Retinol:NAD+ oxidoreductase | NAD + Retinol <-> H+ + NADH + Retinal | cytosol | 1.1.1.1 | NZ_CP016211_1_3667514_3666414 | -
rxn01710_c0: Propane-1,3-diol:NAD+ 1-oxidoreductase | H+ + NADH + Propanal <-> NAD + Optal | cytosol | 1.1.1.1 | NZ_CP016211_1_3667514_3666414 | -
rxn01902_c0: Phenylethylalcohol:NAD+ oxidoreductase | NAD + 2-phenylethanol <-> H+ + NADH + alpha-Tolualdehyde | cytosol | 1.1.1.90 | NZ_CP016211_1_3667514_3666414 | -
rxn02996_c0: 4-Hydroxyphenylethanol:NAD+ oxidoreductase | NAD + Tyrosol <-> H+ + NADH + 4-Hydroxyphenylacetaldehyde | cytosol | 1.1.1.90 | NZ_CP016211_1_3667514_3666414 | -
rxn03282_c0: rxn03282 | NAD + 5beta-Cholestane-3alpha,7alpha,26-triol <-> H+ + NADH + 3alpha,7alpha-Dihydroxy-5beta-cholestan-26-al | cytosol | 1.1.1.1 | NZ_CP016211_1_3667514_3666414 | -
rxn03333_c0: 3,4-Dihydroxyphenylethyleneglycol:NAD+ oxidoreductase | NAD + 3,4-Dihydroxyphenylethyleneglycol <-> H+ + NADH + 3,4-Dihydroxymandelaldehyde | cytosol | 1.1.1.1 | NZ_CP016211_1_3667514_3666414 | -
rxn03955_c0: 3-Methylbutanol:NAD(P) oxidoreductase | NAD + Isoamyl alcohol <-> H+ + NADH + 3-Methylbutanal | cytosol | 1.1.1.1 | NZ_CP016211_1_3667514_3666414 | -
rxn04726_c0: 1-hydroxymethylnaphthalene:NAD+ oxidoreductase | NAD + 1-Naphthalenemethanol <-> H+ + NADH + 1-Naphthaldehyde | cytosol | 1.1.1.1 | NZ_CP016211_1_3667514_3666414 | -
rxn04736_c0: (2-naphthyl)methanol:NAD+ oxidoreductase | NAD + (2-Naphthyl)methanol <-> H+ + NADH + 2-Naphthaldehyde | cytosol | 1.1.1.1 | NZ_CP016211_1_3667514_3666414 | -
rxn04908_c0: Trichloroethanol:NAD+ oxidoreductase | H+ + NADH + Chloral hydrate -> H2O + NAD + Trichloroethanol | cytosol | 1.1.1.1 | NZ_CP016211_1_3667514_3666414 | -
rxn11809_c0: alcophosphamide:NAD+ oxidoreductase | H+ + NADH + Aldophosphamide <-> NAD + Alcophosphamide | cytosol | 1.1.1.1 | NZ_CP016211_1_3667514_3666414 | -
rxn11834_c0: 2-phenyl-1,3-propanediol monocarbamate:NAD+ oxidoreductase | NAD + 2-Phenyl-1,3-propanediol monocarbamate <-> H+ + NADH + 3-Carbamoyl-2-phenylpropionaldehyde | cytosol | 1.1.1.1 | NZ_CP016211_1_3667514_3666414 | -
rxn11838_c0: 4-hydroxy-5-phenyltetrahydro-1,3-oxazin-2-one:NAD+ oxidoreductase | NAD + 4-Hydroxy-5-phenyltetrahydro-1,3-oxazin-2-one <-> H+ + NADH + 5-Phenyl-1,3-oxazinane-2,4-dione | cytosol | 1.1.1.1 | NZ_CP016211_1_3667514_3666414 | -
rxn14054_c0: trans-3-Chloro-2-propene-1-ol:NAD+ oxidoreductase | NAD + trans-3-Chloro-2-propene-1-ol <-> H+ + NADH + 3-Chloroallyl aldehyde | cytosol | 1.1.1.1 | NZ_CP016211_1_3667514_3666414 | -
rxn14089_c0: cis-3-Chloro-2-propene-1-ol:NAD+ oxidoreductase | NAD + cis-3-Chloro-2-propene-1-ol <-> H+ + NADH + cis-3-Chloroallyl aldehyde | cytosol | 1.1.1.1 | NZ_CP016211_1_3667514_3666414 | -

Genes: NZ_CP016211_1_3667514_3666414, NZ_CP016211_1_14617709_14618524